Organism: Utricularia gibba
Source: MapMan bin assignment (PLAZA 5.0)

Genes assigned to this bin (1):
- unitig_32.g10979

MapMan bin: Protein biosynthesis > ribosome biogenesis > large ribosomal subunit (LSU) > LSU processome > 60S ribosomal subunit cytoplasmic maturation > maturation factor (GDP1)
Identifier: 17.1.2.2.3.7
Parent bin: Protein biosynthesis > ribosome biogenesis > large ribosomal subunit (LSU) > LSU processome > 60S ribosomal subunit cytoplasmic maturation
